# External stimuli response > pathogen > defense mechanisms > systemic acquired resistance (SAR) > pipecolic acid metabolism > aminotransferase (ALD1)

Organism: Medicago truncatula
Source: MapMan bin assignment (PLAZA 5.0)

Genes assigned to this bin (1):
- Medtr2g008430

Identifier: 26.9.3.1.5.1
Parent bin: External stimuli response > pathogen > defense mechanisms > systemic acquired resistance (SAR) > pipecolic acid metabolism
